Organism: Pluralibacter gergoviae. Proteins placed by automatic annotation (unreviewed entries).

Sub-pathway: (R,R)-butane-2,3-diol from pyruvate
Step 2 of 3: acetolactate decarboxylase (EC 4.1.1.5). Genes: ABW06_14505 (A0A089PHV9)
  (2S)-2-acetolactate + H(+) = (R)-acetoin + CO2 [RHEA:21580]

Pathway: (R,R)-butane-2,3-diol biosynthesis (polyol metabolism) in Pluralibacter gergoviae.
